EMBL GEMs Kitasatospora mediocidica KCTC 9733: Starch and sucrose metabolism
Organism: Kitasatospora mediocidica KCTC 9733
3 reactions and 3 genes.
The model file names no subsystems; reactions are grouped by the subsystem or pathway that their identifiers have in BiGG, VMH, KEGG or MetaCyc, so a group may be only a fragment of its pathway.

reaction | equation | compartment | EC | gene rule | PMID
Beta-glucosidase | H2O + Cellobiose → 2 D-Glucose | cytosol | 3.2.1.74 | WP_083975571.1 | -
Alpha glucosidase | H2O + Maltose → 2 D-Glucose | cytosol | 3.2.1.20 | WP_083975578.1 | -
Maltose phosphorylase | Maltose + Phosphate → D-Glucose + Beta D Glucose 1 phosphate | cytosol | 2.4.1.8 | WP_035798948.1 | -